A KEGG organism pathway
Organism: Flagellimonas maritima (Prokaryotes > Bacteria > Bacteroidota > Flagellimonas)
The steps and any description are KEGG's general ones. This genome's genes are matched to them by orthology.

Reaction sequence 1:
(1) D-Glucose 1-phosphate => dTDP-glucose. dTTP + D-Glucose 1-phosphate <=> Diphosphate + dTDP-glucose (R02328, EC 2.7.7.24). Catalysed by glucose-1-phosphate thymidylyltransferase: glgC (HME9304_00711), HME9304_01588, HME9304_02000.
(2) dTDP-glucose => dTDP-4-oxo-6-deoxy-D-glucose. dTDP-glucose <=> dTDP-4-oxo-6-deoxy-D-glucose + H2O (R06513, EC 4.2.1.46). Catalysed by dTDP-glucose 4,6-dehydratase: HME9304_01556, HME9304_01999.
(3) dTDP-4-oxo-6-deoxy-D-glucose <=> dTDP-4-dehydro-beta-L-rhamnose (R06514, EC 5.1.3.13). Catalysed by dTDP-4-dehydrorhamnose 3,5-epimerase: rfbC (HME9304_02001).
(4) dTDP-4-dehydro-beta-L-rhamnose => dTDP-L-rhamnose. dTDP-L-rhamnose + NADP+ <=> dTDP-4-dehydro-beta-L-rhamnose + NADPH + H+ (R02777, EC 1.1.1.133). Catalysed by dTDP-4-dehydrorhamnose reductase: rfbD (HME9304_02002).

Further reactions:
D-Glucose 1-phosphate <=> D-Glucose 6-phosphate (R08639, EC 5.4.2.2). Catalysed by phosphoglucomutase: HME9304_00087.
D-Glucose => D-Glucose 6-phosphate. ATP + D-Glucose <=> ADP + D-Glucose 6-phosphate (R00299, EC 2.7.1.2). Catalysed by glucokinase: HME9304_00512, HME9304_02049.

Compounds on the reference map, across all species:
D-Glucose; D-Glucose 6-phosphate; D-Glucose 1-phosphate; myo-Inositol; Streptomycin; dTDP-4-dehydro-beta-L-rhamnose; 2,4,6/3,5-Pentahydroxycyclohexanone; dTDP-glucose; Streptidine 6-phosphate; Streptomycin 6-phosphate; 1-Amino-1-deoxy-scyllo-inositol; Dihydrostreptomycin 6-phosphate; 1-Amino-1-deoxy-scyllo-inositol 4-phosphate; 1-Guanidino-1-deoxy-scyllo-inositol 4-phosphate; 1D-1-Guanidino-3-amino-1,3-dideoxy-scyllo-inositol; dTDP-L-rhamnose; dTDP-L-dihydrostreptose; 1D-myo-Inositol 3-phosphate; 1-Guanidino-1-deoxy-scyllo-inositol; 1D-1-Guanidino-1-deoxy-3-dehydro-scyllo-inositol; O-(1->4)-alpha-L-Dihydrostreptosyl-streptidine 6-phosphate; NDP-N-methyl-L-glucosamine; N1-Amidinostreptamine 6-phosphate; dTDP-4-oxo-6-deoxy-D-glucose

Name of this pathway: Streptomycin biosynthesis - Flagellimonas maritima
KEGG pathway spon00521
Class: Metabolism > Biosynthesis of other secondary metabolites

Streptomycin is an aminocyclitol-aminoglycoside antibiotic produced by Streptomyces griseus. Streptomycin consists of aminocyclitol (streptidine), 6-deoxyhexose (streptose), and N-methyl-L-glucosamine moieties, which are formed by independent biosynthetic pathways. All of the moieties are derived from D-glucose. The streptidine moiety is synthesized via myo-inositol, which is then oxidized at C-1 and transaminated to give scyllo-inosamine. After phosphorylation, the compound is transamidinated by arginine. The same procedure is repeated at the C-3 position. The streptose moiety is made from D-glucose via a dTDP-glucose pathway. The exact biosynthetic route for the N-methyl-L-glucosamine moiety is unknown, though the biosynthetic gene cluster have been proposed.

Modules complete in this genome:
dTDP-L-Rha biosynthesis, Glc-1P => dTDP-L-Rha (M00793)

Related pathways:
Polyketide sugar unit biosynthesis
